Organism: Neisseria dentiae. Proteins placed by automatic annotation (unreviewed entries).

Member: D-alanine--D-alanine ligase (EC 6.3.2.4). Genes: ddl (BWD09_09770, A0A1X3D532)
  2 D-alanine + ATP = D-alanyl-D-alanine + ADP + phosphate + H(+) [RHEA:11224]
Member: UDP-N-acetylmuramate dehydrogenase (EC 1.3.1.98). Genes: murB (BWD09_00750, A0A1X3DG56)
  UDP-N-acetyl-alpha-D-muramate + NADP(+) = UDP-N-acetyl-3-O-(1-carboxyvinyl)-alpha-D-glucosamine + NADPH + H(+) [RHEA:12248]
Member: glutamate racemase (EC 5.1.1.3). Genes: murI (BWD09_05765, A0A1X3DBD0)
  L-glutamate = D-glutamate [RHEA:12813]
Member: UDP-N-acetylmuramoyl-L-alanine--D-glutamate ligase (EC 6.3.2.9). Genes: murD (BWD09_09750, A0A1X3D5P2)
  UDP-N-acetyl-alpha-D-muramoyl-L-alanine + D-glutamate + ATP = UDP-N-acetyl-alpha-D-muramoyl-L-alanyl-D-glutamate + ADP + phosphate + H(+) [RHEA:16429]
Member: UDP-N-acetylglucosamine 1-carboxyvinyltransferase (EC 2.5.1.7). Genes: murA (BWD09_03325, A0A1X3DEU0)
  phosphoenolpyruvate + UDP-N-acetyl-alpha-D-glucosamine = UDP-N-acetyl-3-O-(1-carboxyvinyl)-alpha-D-glucosamine + phosphate [RHEA:18681]
Member: UDP-N-acetylmuramate--L-alanine ligase (EC 6.3.2.8). Genes: murC (BWD09_09765, A0A1X3D4J0)
  UDP-N-acetyl-alpha-D-muramate + L-alanine + ATP = UDP-N-acetyl-alpha-D-muramoyl-L-alanine + ADP + phosphate + H(+) [RHEA:23372]
Member: UDP-N-acetylmuramoyl-L-alanyl-D-glutamate--2,6-diaminopimelate ligase (EC 6.3.2.13). Genes: murE (BWD09_09710, A0A1X3D519)
  UDP-N-acetyl-alpha-D-muramoyl-L-alanyl-D-glutamate + meso-2,6-diaminopimelate + ATP = UDP-N-acetyl-alpha-D-muramoyl-L-alanyl-gamma-D-glutamyl-meso-2,6-diaminopimelate + ADP + phosphate + H(+) [RHEA:23676]
Member: peptidoglycan glycosyltransferase (EC 2.4.99.28). Genes: mtgA (BWD09_10260, A0A1X3D420), ftsW (BWD09_09755, A0A1X3D4L0), BWD09_07790 (A0A1X3D8P2), mrdB (BWD09_00610, A0A1X3DG91)
  [GlcNAc-(1->4)-Mur2Ac(oyl-L-Ala-gamma-D-Glu-L-Lys-D-Ala-D-Ala)](n)-di-trans,octa-cis-undecaprenyl diphosphate + beta-D-GlcNAc-(1->4)-Mur2Ac(oyl-L-Ala-gamma-D-Glu-L-Lys-D-Ala-D-Ala)-di-trans,octa-cis-undecaprenyl diphosphate = [GlcNAc-(1->4)-Mur2Ac(oyl-L-Ala-gamma-D-Glu-L-Lys-D-Ala-D-Ala)](n+1)-di-trans,octa-cis-undecaprenyl diphosphate + di-trans,octa-cis-undecaprenyl diphosphate + H(+) [RHEA:23708]
Member: UDP-N-acetylmuramoyl-tripeptide--D-alanyl-D-alanine ligase (EC 6.3.2.10). Genes: murF (BWD09_09730, A0A1X3D554)
  D-alanyl-D-alanine + UDP-N-acetyl-alpha-D-muramoyl-L-alanyl-gamma-D-glutamyl-meso-2,6-diaminopimelate + ATP = UDP-N-acetyl-alpha-D-muramoyl-L-alanyl-gamma-D-glutamyl-meso-2,6-diaminopimeloyl-D-alanyl-D-alanine + ADP + phosphate + H(+) [RHEA:28374]
Member: phospho-N-acetylmuramoyl-pentapeptide-transferase (EC 2.7.8.13). Genes: mraY (BWD09_09735, A0A1X3D504)
  UDP-N-acetyl-alpha-D-muramoyl-L-alanyl-gamma-D-glutamyl-meso-2,6-diaminopimeloyl-D-alanyl-D-alanine + di-trans,octa-cis-undecaprenyl phosphate = di-trans,octa-cis-undecaprenyl diphospho-N-acetyl-alpha-D-muramoyl-L-alanyl-D-glutamyl-meso-2,6-diaminopimeloyl-D-alanyl-D-alanine + UMP [RHEA:28386]
Member: undecaprenyldiphospho-muramoylpentapeptide beta-N-acetylglucosaminyltransferase (EC 2.4.1.227). Genes: murG (BWD09_09760, A0A1X3D4G8)
  di-trans,octa-cis-undecaprenyl diphospho-N-acetyl-alpha-D-muramoyl-L-alanyl-D-glutamyl-meso-2,6-diaminopimeloyl-D-alanyl-D-alanine + UDP-N-acetyl-alpha-D-glucosamine = di-trans,octa-cis-undecaprenyl diphospho-[N-acetyl-alpha-D-glucosaminyl-(1->4)]-N-acetyl-alpha-D-muramoyl-L-alanyl-D-glutamyl-meso-2,6-diaminopimeloyl-D-alanyl-D-alanine + UDP + H(+) [RHEA:31227]
Other members. Genes: penA (BWD09_09705, A0A1X3D4H6), BWD09_09620 (A0A1X3D5Y1), BWD09_07455 (A0A1X3DA11), murJ (BWD09_02560, A0A1X3DED3), mrdA (BWD09_00615, A0A1X3DG51)

Pathway: peptidoglycan biosynthesis (cell wall biogenesis) in Neisseria dentiae.
